Organism: Oryza barthii
Source: PlantRegMap (part 3 of 6)
Method: promoter scan with the factor's binding motif, no further support

Genes with the motif in their promoter, continued:
OBART03G13200, OBART03G13230, OBART03G13250, OBART03G13350, OBART03G13380, OBART03G13390, OBART03G13410, OBART03G13530, OBART03G13580, OBART03G13610, OBART03G13630, OBART03G13660, OBART03G13700, OBART03G13710, OBART03G13720, OBART03G13740, OBART03G13760, OBART03G13770, OBART03G13800, OBART03G13930, OBART03G13940, OBART03G13980, OBART03G13990, OBART03G14000, OBART03G14030,
OBART03G14190, OBART03G14220, OBART03G14280, OBART03G14400, OBART03G14410, OBART03G14470, OBART03G14480, OBART03G14560, OBART03G14590, OBART03G14600, OBART03G14660, OBART03G14670, OBART03G14680, OBART03G14730, OBART03G14740, OBART03G14760, OBART03G14820, OBART03G14870, OBART03G14880, OBART03G14930, OBART03G14950, OBART03G15000, OBART03G15010, OBART03G15040, OBART03G15100,
OBART03G15110, OBART03G15200, OBART03G15240, OBART03G15270, OBART03G15290, OBART03G15340, OBART03G15420, OBART03G15450, OBART03G15480, OBART03G15520, OBART03G15530, OBART03G15550, OBART03G15620, OBART03G15670, OBART03G15730, OBART03G15750, OBART03G15800, OBART03G15820, OBART03G15850, OBART03G15880, OBART03G15890, OBART03G15980, OBART03G16000, OBART03G16010, OBART03G16040,
OBART03G16080, OBART03G16110, OBART03G16180, OBART03G16190, OBART03G16240, OBART03G16250, OBART03G16320, OBART03G16330, OBART03G16340, OBART03G16390, OBART03G16440, OBART03G16650, OBART03G16670, OBART03G16740, OBART03G16750, OBART03G16760, OBART03G16790, OBART03G16810, OBART03G16880, OBART03G16930, OBART03G16960, OBART03G16970, OBART03G16980, OBART03G17000, OBART03G17040,
OBART03G17050, OBART03G17330, OBART03G17340, OBART03G17380, OBART03G17390, OBART03G17400, OBART03G17410, OBART03G17450, OBART03G17500, OBART03G17530, OBART03G17550, OBART03G17580, OBART03G17590, OBART03G17600, OBART03G17610, OBART03G17650, OBART03G17660, OBART03G17690, OBART03G17700, OBART03G17720, OBART03G17760, OBART03G17830, OBART03G17850, OBART03G17880, OBART03G17900,
OBART03G17920, OBART03G17950, OBART03G17970, OBART03G17990, OBART03G18000, OBART03G18020, OBART03G18070, OBART03G18100, OBART03G18170, OBART03G18180, OBART03G18240, OBART03G18250, OBART03G18260, OBART03G18280, OBART03G18300, OBART03G18310, OBART03G18350, OBART03G18360, OBART03G18370, OBART03G18420, OBART03G18510, OBART03G18550, OBART03G18660, OBART03G18690, OBART03G18720,
OBART03G18830, OBART03G18880, OBART03G18900, OBART03G18910, OBART03G18990, OBART03G19040, OBART03G19050, OBART03G19060, OBART03G19090, OBART03G19120, OBART03G19250, OBART03G19260, OBART03G19270, OBART03G19290, OBART03G19330, OBART03G19340, OBART03G19350, OBART03G19400, OBART03G19430, OBART03G19500, OBART03G19590, OBART03G19600, OBART03G19660, OBART03G19710, OBART03G19750,
OBART03G19760, OBART03G19780, OBART03G19790, OBART03G19820, OBART03G19830, OBART03G19840, OBART03G19880, OBART03G19920, OBART03G19980, OBART03G20030, OBART03G20060, OBART03G20120, OBART03G20140, OBART03G20180, OBART03G20190, OBART03G20240, OBART03G20290, OBART03G20360, OBART03G20390, OBART03G20480, OBART03G20520, OBART03G20540, OBART03G20630, OBART03G20650, OBART03G20680,
OBART03G20690, OBART03G20730, OBART03G20750, OBART03G20760, OBART03G20790, OBART03G20810, OBART03G20820, OBART03G20880, OBART03G20890, OBART03G20950, OBART03G21010, OBART03G21060, OBART03G21110, OBART03G21170, OBART03G21180, OBART03G21190, OBART03G21200, OBART03G21210, OBART03G21220, OBART03G21240, OBART03G21310, OBART03G21330, OBART03G21400, OBART03G21480, OBART03G21520,
OBART03G21580, OBART03G21650, OBART03G21740, OBART03G21840, OBART03G21870, OBART03G21930, OBART03G21970, OBART03G21990, OBART03G22030, OBART03G22120, OBART03G22200, OBART03G22220, OBART03G22230, OBART03G22240, OBART03G22250, OBART03G22260, OBART03G22290, OBART03G22310, OBART03G22360, OBART03G22390, OBART03G22400, OBART03G22440, OBART03G22540, OBART03G22590, OBART03G22640,
OBART03G22720, OBART03G22760, OBART03G22770, OBART03G22800, OBART03G22830, OBART03G22840, OBART03G22870, OBART03G22890, OBART03G22900, OBART03G22960, OBART03G23000, OBART03G23040, OBART03G23100, OBART03G23130, OBART03G23170, OBART03G23180, OBART03G23200, OBART03G23220, OBART03G23310, OBART03G23440, OBART03G23450, OBART03G23460, OBART03G23490, OBART03G23500, OBART03G23660,
OBART03G23700, OBART03G23710, OBART03G23780, OBART03G23790, OBART03G23830, OBART03G23840, OBART03G23890, OBART03G23920, OBART03G23960, OBART03G23990, OBART03G24020, OBART03G24040, OBART03G24240, OBART03G24290, OBART03G24340, OBART03G24350, OBART03G24360, OBART03G24440, OBART03G24460, OBART03G24470, OBART03G24490, OBART03G24510, OBART03G24550, OBART03G24630, OBART03G24640,
OBART03G24650, OBART03G24670, OBART03G24870, OBART03G24880, OBART03G24890, OBART03G24920, OBART03G25010, OBART03G25020, OBART03G25070, OBART03G25100, OBART03G25180, OBART03G25210, OBART03G25220, OBART03G25240, OBART03G25260, OBART03G25320, OBART03G25330, OBART03G25350, OBART03G25360, OBART03G25430, OBART03G25440, OBART03G25500, OBART03G25510, OBART03G25640, OBART03G25660,
OBART03G25670, OBART03G25760, OBART03G25780, OBART03G25800, OBART03G25820, OBART03G25830, OBART03G25860, OBART03G25910, OBART03G25920, OBART03G25970, OBART03G26020, OBART03G26060, OBART03G26080, OBART03G26090, OBART03G26120, OBART03G26180, OBART03G26190, OBART03G26280, OBART03G26290, OBART03G26320, OBART03G26330, OBART03G26420, OBART03G26530, OBART03G26550, OBART03G26560,
OBART03G26570, OBART03G26580, OBART03G26590, OBART03G26610, OBART03G26630, OBART03G26650, OBART03G26660, OBART03G26670, OBART03G26680, OBART03G26730, OBART03G26750, OBART03G26810, OBART03G26830, OBART03G26850, OBART03G26860, OBART03G26870, OBART03G26890, OBART03G26920, OBART03G26930, OBART03G26980, OBART03G26990, OBART03G27010, OBART03G27070, OBART03G27120, OBART03G27130,
OBART03G27160, OBART03G27170, OBART03G27180, OBART03G27220, OBART03G27250, OBART03G27350, OBART03G27430, OBART03G27470, OBART03G27520, OBART03G27560, OBART03G27590, OBART03G27600, OBART03G27630, OBART03G27660, OBART03G27730, OBART03G27770, OBART03G27790, OBART03G27800, OBART03G27820, OBART03G27880, OBART03G27990, OBART03G28000, OBART03G28050, OBART03G28060, OBART03G28080,
OBART03G28090, OBART03G28140, OBART03G28220, OBART03G28270, OBART03G28290, OBART03G28300, OBART03G28320, OBART03G28350, OBART03G28360, OBART03G28410, OBART03G28490, OBART03G28520, OBART03G28620, OBART03G28650, OBART03G28660, OBART03G28670, OBART03G28700, OBART03G28720, OBART03G28820, OBART03G28850, OBART03G28860, OBART03G28870, OBART03G28880, OBART03G28920, OBART03G28950,
OBART03G28960, OBART03G28990, OBART03G29000, OBART03G29080, OBART03G29090, OBART03G29120, OBART03G29170, OBART03G29190, OBART03G29200, OBART03G29230, OBART03G29250, OBART03G29260, OBART03G29300, OBART03G29310, OBART03G29340, OBART03G29370, OBART03G29440, OBART03G29460, OBART03G29670, OBART03G29680, OBART03G29700, OBART03G29740, OBART03G29850, OBART03G29860, OBART03G29970,
OBART03G30000, OBART03G30020, OBART03G30070, OBART03G30080, OBART03G30130, OBART03G30150, OBART03G30180, OBART03G30200, OBART03G30230, OBART03G30260, OBART03G30270, OBART03G30300, OBART03G30320, OBART03G30420, OBART03G30440, OBART03G30450, OBART03G30490, OBART03G30620, OBART03G30730, OBART03G30820, OBART03G30850, OBART03G30890, OBART03G30930, OBART03G30960, OBART03G31040,
OBART03G31050, OBART03G31080, OBART03G31140, OBART03G31150, OBART03G31170, OBART03G31180, OBART03G31190, OBART03G31240, OBART03G31410, OBART03G31450, OBART03G31480, OBART03G31570, OBART03G31750, OBART03G31820, OBART03G31830, OBART03G31910, OBART03G31930, OBART03G31980, OBART03G31990, OBART03G32000, OBART03G32010, OBART03G32020, OBART03G32030, OBART03G32040, OBART03G32050,
OBART03G32070, OBART03G32100, OBART03G32140, OBART03G32150, OBART03G32160, OBART03G32240, OBART03G32270, OBART03G32300, OBART03G32350, OBART03G32360, OBART03G32430, OBART03G32460, OBART03G32500, OBART03G32510, OBART03G32530, OBART03G32540, OBART03G32570, OBART03G32630, OBART03G32640, OBART03G32690, OBART03G32700, OBART03G32720, OBART03G32730, OBART03G32770, OBART03G32780,
OBART03G32800, OBART03G32830, OBART03G32870, OBART03G32960, OBART03G33000, OBART03G33010, OBART03G33050, OBART03G33090, OBART03G33100, OBART03G33140, OBART03G33210, OBART03G33260, OBART03G33330, OBART03G33410, OBART03G33420, OBART03G33430, OBART03G33440, OBART03G33470, OBART03G33590, OBART03G33630, OBART03G33680, OBART03G33690, OBART03G33700, OBART03G33710, OBART03G33730,
OBART03G33740, OBART03G33760, OBART03G33770, OBART03G33780, OBART03G33820, OBART03G33870, OBART03G33880, OBART03G33890, OBART03G33910, OBART03G33930, OBART03G33970, OBART03G33980, OBART03G33990, OBART03G34030, OBART03G34060, OBART03G34090, OBART03G34120, OBART03G34180, OBART03G34190, OBART03G34250, OBART03G34270, OBART03G34320, OBART03G34330, OBART03G34340, OBART03G34380,
OBART03G34430, OBART03G34480, OBART03G34550, OBART03G34560, OBART03G34570, OBART03G34580, OBART03G34590, OBART03G34600, OBART03G34630, OBART03G34650, OBART03G34700, OBART03G34710, OBART03G34720, OBART03G34730, OBART03G34770, OBART03G34780, OBART03G34830, OBART03G34890, OBART03G34900, OBART03G34920, OBART03G34930, OBART03G34940, OBART03G34960, OBART03G35010, OBART03G35050,
OBART03G35060, OBART03G35070, OBART03G35080, OBART03G35100, OBART03G35110, OBART03G35270, OBART03G35290, OBART03G35310, OBART03G35320, OBART03G35350, OBART03G35420, OBART03G35430, OBART03G35480, OBART03G35550, OBART03G35560, OBART03G35620, OBART03G35640, OBART03G35690, OBART03G35710, OBART03G35790, OBART03G35830, OBART03G35880, OBART03G35900, OBART03G35930, OBART03G35940,
OBART03G35980, OBART03G36050, OBART03G36070, OBART03G36150, OBART03G36220, OBART03G36230, OBART03G36310, OBART03G36340, OBART03G36360, OBART03G36370, OBART03G36380, OBART03G36500, OBART03G36520, OBART03G36630, OBART03G36640, OBART03G36650, OBART03G36680, OBART03G36700, OBART03G36720, OBART03G36730, OBART03G36800, OBART03G36810, OBART03G36820, OBART03G36930, OBART03G36980,
OBART03G37010, OBART03G37040, OBART03G37120, OBART03G37130, OBART03G37140, OBART03G37260, OBART03G37280, OBART03G37290, OBART03G37320, OBART03G37330, OBART03G37360, OBART03G37390, OBART03G37480, OBART03G37530, OBART03G37620, OBART03G37630, OBART03G37640, OBART03G37660, OBART03G37670, OBART03G37810, OBART03G37830, OBART03G37870, OBART03G37880, OBART03G37920, OBART03G37930,
OBART03G37950, OBART03G37960, OBART03G37970, OBART03G37980, OBART03G37990, OBART03G38000, OBART03G38010, OBART03G38020, OBART03G38030, OBART03G38040, OBART03G38070, OBART03G38080, OBART03G38110, OBART03G38120, OBART03G38280, OBART03G38330, OBART03G38380, OBART03G38410, OBART03G38500, OBART03G38510, OBART03G38540, OBART03G38560, OBART03G38570, OBART03G38640, OBART03G38660,
OBART03G38720, OBART03G38750, OBART03G38760, OBART03G38820, OBART03G38920, OBART03G38950, OBART03G38960, OBART03G39000, OBART03G39140, OBART03G39160, OBART03G39190, OBART03G39260, OBART03G39270, OBART03G39310, OBART03G39370, OBART03G39380, OBART03G39390, OBART03G39410, OBART03G39480, OBART03G39490, OBART03G39510, OBART03G39570, OBART03G39580, OBART03G39590, OBART03G39630,
OBART03G39680, OBART03G39750, OBART03G39830, OBART03G39840, OBART03G39880, OBART03G39900, OBART03G39910, OBART03G39940, OBART03G40000, OBART03G40040, OBART03G40050, OBART03G40060, OBART03G40070, OBART03G40120, OBART03G40180, OBART03G40260, OBART03G40300, OBART03G40340, OBART03G40350, OBART03G40370, OBART03G40380, OBART03G40390, OBART03G40440, OBART03G40460, OBART03G40480,
OBART03G40510, OBART03G40540, OBART03G40560, OBART03G40610, OBART03G40620, OBART03G40700, OBART03G40710, OBART03G40730, OBART03G40850, OBART03G40860, OBART03G40880, OBART03G40990, OBART03G41020, OBART03G41030, OBART03G41060, OBART03G41240, OBART03G41270, OBART03G41280, OBART03G41330, OBART03G41440, OBART03G41460, OBART03G41490, OBART03G41510, OBART03G41530, OBART03G41540,
OBART03G41550, OBART03G41560, OBART03G41570, OBART03G41620, OBART03G41640, OBART03G41680, OBART03G41690, OBART03G41730, OBART03G41740, OBART03G41770, OBART03G41800, OBART03G41880, OBART03G41890, OBART03G41900, OBART03G41910, OBART03G41920, OBART04G00040, OBART04G00080, OBART04G00120, OBART04G00130, OBART04G00220, OBART04G00230, OBART04G00240, OBART04G00260, OBART04G00280,
OBART04G00320, OBART04G00330, OBART04G00340, OBART04G00400, OBART04G00410, OBART04G00450, OBART04G00460, OBART04G00520, OBART04G00530, OBART04G00540, OBART04G00550, OBART04G00560, OBART04G00580, OBART04G00600, OBART04G00700, OBART04G00710, OBART04G00720, OBART04G00770, OBART04G00780, OBART04G00790, OBART04G00860, OBART04G00900, OBART04G00910, OBART04G01050, OBART04G01070,
OBART04G01120, OBART04G01130, OBART04G01160, OBART04G01170, OBART04G01210, OBART04G01220, OBART04G01260, OBART04G01290, OBART04G01320, OBART04G01330, OBART04G01340, OBART04G01380, OBART04G01420, OBART04G01460, OBART04G01470, OBART04G01500, OBART04G01530, OBART04G01550, OBART04G01640, OBART04G01660, OBART04G01670, OBART04G01720, OBART04G01740, OBART04G01750, OBART04G01790,
OBART04G01800, OBART04G01880, OBART04G01890, OBART04G01980, OBART04G02080, OBART04G02090, OBART04G02190, OBART04G02200, OBART04G02210, OBART04G02220, OBART04G02250, OBART04G02290, OBART04G02310, OBART04G02320, OBART04G02330, OBART04G02340, OBART04G02420, OBART04G02490, OBART04G02500, OBART04G02540, OBART04G02550, OBART04G02630, OBART04G02660, OBART04G02690, OBART04G02720,
OBART04G02750, OBART04G02770, OBART04G02780, OBART04G02820, OBART04G02910, OBART04G02930, OBART04G02970, OBART04G03080, OBART04G03100, OBART04G03110, OBART04G03240, OBART04G03320, OBART04G03360, OBART04G03420, OBART04G03510, OBART04G03530, OBART04G03600, OBART04G03610, OBART04G03660, OBART04G03720, OBART04G03910, OBART04G03920, OBART04G03960, OBART04G04070, OBART04G04170,
OBART04G04180, OBART04G04190, OBART04G04220, OBART04G04240, OBART04G04320, OBART04G04350, OBART04G04380, OBART04G04390, OBART04G04400, OBART04G04420, OBART04G04590, OBART04G04600, OBART04G04630, OBART04G04660, OBART04G04670, OBART04G04770, OBART04G04790, OBART04G04810, OBART04G04820, OBART04G04880, OBART04G04930, OBART04G04950, OBART04G04960, OBART04G04980, OBART04G05020,
OBART04G05040, OBART04G05200, OBART04G05210, OBART04G05300, OBART04G05370, OBART04G05410, OBART04G05440, OBART04G05460, OBART04G05530, OBART04G05540, OBART04G05550, OBART04G05580, OBART04G05610, OBART04G05670, OBART04G05700, OBART04G05760, OBART04G05840, OBART04G05850, OBART04G05910, OBART04G05960, OBART04G05970, OBART04G05980, OBART04G06000, OBART04G06030, OBART04G06070,
OBART04G06110, OBART04G06200, OBART04G06260, OBART04G06300, OBART04G06320, OBART04G06380, OBART04G06450, OBART04G06580, OBART04G06610, OBART04G06660, OBART04G06680, OBART04G06700, OBART04G06710, OBART04G06720, OBART04G06730, OBART04G06740, OBART04G06910, OBART04G06940, OBART04G06950, OBART04G07070, OBART04G07090, OBART04G07100, OBART04G07170, OBART04G07200, OBART04G07230,
OBART04G07250, OBART04G07310, OBART04G07330, OBART04G07340, OBART04G07360, OBART04G07370, OBART04G07450, OBART04G07490, OBART04G07540, OBART04G07550, OBART04G07610, OBART04G07620, OBART04G07630, OBART04G07640, OBART04G07650, OBART04G07660, OBART04G07700, OBART04G07710, OBART04G07790, OBART04G07850, OBART04G07900, OBART04G07910, OBART04G07920, OBART04G07950, OBART04G07990,
OBART04G08050, OBART04G08060, OBART04G08110, OBART04G08120, OBART04G08190, OBART04G08200, OBART04G08260, OBART04G08310, OBART04G08320, OBART04G08350, OBART04G08360, OBART04G08400, OBART04G08470, OBART04G08490, OBART04G08590, OBART04G08600, OBART04G08610, OBART04G08730, OBART04G08760, OBART04G08790, OBART04G08840, OBART04G08910, OBART04G08940, OBART04G09030, OBART04G09060,
OBART04G09080, OBART04G09120, OBART04G09180, OBART04G09310, OBART04G09480, OBART04G09490, OBART04G09550, OBART04G09560, OBART04G09570, OBART04G09580, OBART04G09660, OBART04G09670, OBART04G09710, OBART04G09720, OBART04G09770, OBART04G09790, OBART04G09800, OBART04G09810, OBART04G09840, OBART04G09850, OBART04G09870, OBART04G09920, OBART04G09950, OBART04G09960, OBART04G09970,
OBART04G09980, OBART04G09990, OBART04G10060, OBART04G10080, OBART04G10100, OBART04G10150, OBART04G10170, OBART04G10180, OBART04G10210, OBART04G10240, OBART04G10250, OBART04G10290, OBART04G10300, OBART04G10310, OBART04G10380, OBART04G10400, OBART04G10410, OBART04G10420, OBART04G10430, OBART04G10460, OBART04G10470, OBART04G10510, OBART04G10590, OBART04G10600, OBART04G10650,
OBART04G10670, OBART04G10780, OBART04G10830, OBART04G10850, OBART04G10860, OBART04G10960, OBART04G10990, OBART04G11000, OBART04G11020, OBART04G11050, OBART04G11070, OBART04G11110, OBART04G11140, OBART04G11170, OBART04G11180, OBART04G11190, OBART04G11240, OBART04G11320, OBART04G11330, OBART04G11340, OBART04G11350, OBART04G11370, OBART04G11380, OBART04G11390, OBART04G11400,
OBART04G11410, OBART04G11470, OBART04G11510, OBART04G11570, OBART04G11590, OBART04G11630, OBART04G11660, OBART04G11680, OBART04G11690, OBART04G11700, OBART04G11720, OBART04G11830, OBART04G11840, OBART04G11850, OBART04G11860, OBART04G11990, OBART04G12010, OBART04G12020, OBART04G12080, OBART04G12100, OBART04G12220, OBART04G12310, OBART04G12360, OBART04G12470, OBART04G12550,
OBART04G12590, OBART04G12650, OBART04G12740, OBART04G12790, OBART04G12800, OBART04G12830, OBART04G12860, OBART04G12870, OBART04G12900, OBART04G12950, OBART04G12980, OBART04G12990, OBART04G13000, OBART04G13010, OBART04G13020, OBART04G13030, OBART04G13050, OBART04G13060, OBART04G13080, OBART04G13090, OBART04G13130, OBART04G13220, OBART04G13300, OBART04G13330, OBART04G13370,
OBART04G13390, OBART04G13410, OBART04G13420, OBART04G13470, OBART04G13480, OBART04G13520, OBART04G13550, OBART04G13570, OBART04G13610, OBART04G13640, OBART04G13660, OBART04G13680, OBART04G13690, OBART04G13730, OBART04G13740, OBART04G13780, OBART04G13870, OBART04G13900, OBART04G13940, OBART04G13990, OBART04G14030, OBART04G14040, OBART04G14050, OBART04G14070, OBART04G14080,
OBART04G14160, OBART04G14210, OBART04G14240, OBART04G14350, OBART04G14360, OBART04G14410, OBART04G14450, OBART04G14480, OBART04G14550, OBART04G14560, OBART04G14620, OBART04G14630, OBART04G14640, OBART04G14650, OBART04G14680, OBART04G14710, OBART04G14740, OBART04G14770, OBART04G14820, OBART04G14920, OBART04G14960, OBART04G15000, OBART04G15060, OBART04G15080, OBART04G15170,
OBART04G15180, OBART04G15190, OBART04G15200, OBART04G15210, OBART04G15270, OBART04G15280, OBART04G15300, OBART04G15320, OBART04G15370, OBART04G15510, OBART04G15590, OBART04G15600, OBART04G15610, OBART04G15710, OBART04G15720, OBART04G15790, OBART04G15840, OBART04G15860, OBART04G15930, OBART04G15970, OBART04G15980, OBART04G15990, OBART04G16030, OBART04G16070, OBART04G16100,
OBART04G16180, OBART04G16290, OBART04G16320, OBART04G16340, OBART04G16390, OBART04G16480, OBART04G16490, OBART04G16500, OBART04G16560, OBART04G16570, OBART04G16600, OBART04G16650, OBART04G16660, OBART04G16710, OBART04G16720, OBART04G16760, OBART04G16820, OBART04G16940, OBART04G16950, OBART04G16960, OBART04G16970, OBART04G16980, OBART04G16990, OBART04G17050, OBART04G17100,
OBART04G17140, OBART04G17180, OBART04G17250, OBART04G17310, OBART04G17350, OBART04G17410, OBART04G17420, OBART04G17440, OBART04G17460, OBART04G17500, OBART04G17550, OBART04G17630, OBART04G17650, OBART04G17660, OBART04G17690, OBART04G17720, OBART04G17740, OBART04G17750, OBART04G17790, OBART04G17800, OBART04G17810, OBART04G17870, OBART04G17920, OBART04G17970, OBART04G18000,
OBART04G18090, OBART04G18110, OBART04G18130, OBART04G18160, OBART04G18270, OBART04G18280, OBART04G18290, OBART04G18320, OBART04G18360, OBART04G18370, OBART04G18400, OBART04G18420, OBART04G18440, OBART04G18480, OBART04G18510, OBART04G18530, OBART04G18700, OBART04G18720, OBART04G18750, OBART04G18810, OBART04G18860, OBART04G18880, OBART04G18900, OBART04G18920, OBART04G18930,
OBART04G18970, OBART04G18980, OBART04G19030, OBART04G19130, OBART04G19140, OBART04G19160, OBART04G19180, OBART04G19200, OBART04G19260, OBART04G19280, OBART04G19330, OBART04G19370, OBART04G19380, OBART04G19470, OBART04G19520, OBART04G19550, OBART04G19610, OBART04G19680, OBART04G19700, OBART04G19860, OBART04G19900, OBART04G19910, OBART04G19920, OBART04G19950, OBART04G19980,
OBART04G19990, OBART04G20160, OBART04G20170, OBART04G20230, OBART04G20250, OBART04G20270, OBART04G20300, OBART04G20320, OBART04G20330, OBART04G20410, OBART04G20460, OBART04G20470, OBART04G20540, OBART04G20550, OBART04G20600, OBART04G20610, OBART04G20630, OBART04G20710, OBART04G20790, OBART04G20810, OBART04G20880, OBART04G20920, OBART04G21040, OBART04G21070, OBART04G21200,
OBART04G21220, OBART04G21250, OBART04G21270, OBART04G21280, OBART04G21300, OBART04G21320, OBART04G21400, OBART04G21430, OBART04G21440, OBART04G21480, OBART04G21500, OBART04G21550, OBART04G21580, OBART04G21610, OBART04G21690, OBART04G21760, OBART04G21770, OBART04G21890, OBART04G21920, OBART04G22020, OBART04G22070, OBART04G22100, OBART04G22110, OBART04G22120, OBART04G22240,
OBART04G22250, OBART04G22270, OBART04G22360, OBART04G22400, OBART04G22430, OBART04G22500, OBART04G22540, OBART04G22570, OBART04G22580, OBART04G22590, OBART04G22600, OBART04G22620, OBART04G22670, OBART04G22680, OBART04G22700, OBART04G22720, OBART04G22750, OBART04G22830, OBART04G22850, OBART04G22940, OBART04G22980, OBART04G22990, OBART04G23130, OBART04G23140, OBART04G23160,
OBART04G23200, OBART04G23320, OBART04G23340, OBART04G23360, OBART04G23370, OBART04G23460, OBART04G23480, OBART04G23500, OBART04G23530, OBART04G23540, OBART04G23560, OBART04G23600, OBART04G23650, OBART04G23700, OBART04G23720, OBART04G23800, OBART04G23840, OBART04G23880, OBART04G23920, OBART04G23940, OBART04G23980, OBART04G24010, OBART04G24090, OBART04G24100, OBART04G24130,
OBART04G24150, OBART04G24220, OBART04G24250, OBART04G24290, OBART04G24340, OBART04G24350, OBART04G24400, OBART04G24430, OBART04G24440, OBART04G24550, OBART04G24620, OBART04G24640, OBART04G24660, OBART04G24670, OBART04G24760, OBART04G24780, OBART04G24900, OBART04G24940, OBART04G24980, OBART04G25050, OBART04G25060, OBART04G25110, OBART04G25200, OBART04G25230, OBART04G25310,
OBART04G25330, OBART04G25360, OBART04G25510, OBART04G25530, OBART04G25580, OBART04G25620, OBART04G25700, OBART04G25740, OBART04G25750, OBART04G25910, OBART04G25970, OBART04G25980, OBART04G25990, OBART04G26020, OBART04G26030, OBART04G26120, OBART04G26230, OBART04G26260, OBART04G26380, OBART04G26410, OBART04G26440, OBART04G26460, OBART04G26540, OBART04G26560, OBART04G26590,
OBART04G26630, OBART04G26640, OBART04G26670, OBART04G26740, OBART04G26750, OBART04G26760, OBART04G26780, OBART04G26810, OBART04G26880, OBART04G26890, OBART04G26910, OBART04G26950, OBART04G27000, OBART04G27010, OBART04G27080, OBART04G27110, OBART04G27120, OBART04G27130, OBART04G27140, OBART04G27200, OBART04G27250, OBART04G27320, OBART04G27370, OBART04G27450, OBART04G27510,
OBART04G27520, OBART04G27530, OBART04G27590, OBART04G27600, OBART04G27620, OBART04G27760, OBART04G27790, OBART04G27800, OBART04G27820, OBART04G27830, OBART04G27860, OBART04G27870, OBART04G27920, OBART04G27930, OBART04G28060, OBART04G28090, OBART04G28220, OBART04G28240, OBART04G28250, OBART04G28280, OBART04G28310, OBART04G28360, OBART04G28380, OBART04G28390, OBART04G28410,
OBART04G28420, OBART04G28430, OBART04G28480, OBART04G28490, OBART04G28500, OBART04G28620, OBART04G28630, OBART04G28660, OBART04G28690, OBART04G28730, OBART04G28820, OBART04G28830, OBART04G28840, OBART04G28850, OBART04G28910, OBART04G28940, OBART04G29000, OBART04G29030, OBART04G29040, OBART04G29110, OBART04G29130, OBART04G29150, OBART04G29180, OBART04G29190, OBART04G29240,
OBART04G29270, OBART04G29280, OBART04G29300, OBART04G29320, OBART04G29350, OBART04G29390, OBART04G29420, OBART04G29470, OBART04G29550, OBART04G29570, OBART04G29580, OBART04G29620, OBART04G29630, OBART04G29640, OBART04G29670, OBART04G29680, OBART04G29700, OBART04G29780, OBART04G29790, OBART04G29810, OBART04G29820, OBART04G29850, OBART04G29870, OBART04G29880, OBART04G29890,
OBART04G29910, OBART04G29960, OBART04G29980, OBART04G30000, OBART04G30030, OBART04G30050, OBART04G30080, OBART04G30120, OBART04G30130, OBART04G30160, OBART04G30220, OBART04G30270, OBART04G30310, OBART04G30320, OBART04G30350, OBART04G30370, OBART04G30400, OBART04G30430, OBART04G30440, OBART04G30460, OBART04G30510, OBART04G30520, OBART04G30540, OBART04G30580, OBART04G30600,
OBART04G30630, OBART04G30660, OBART04G30680, OBART04G30690, OBART04G30700, OBART04G30720, OBART04G30730, OBART04G30740, OBART04G30770, OBART04G30800, OBART04G30820, OBART04G30840, OBART05G00010, OBART05G00050, OBART05G00060, OBART05G00090, OBART05G00140, OBART05G00160, OBART05G00170, OBART05G00180, OBART05G00200, OBART05G00230, OBART05G00240, OBART05G00250, OBART05G00290,
OBART05G00340, OBART05G00390, OBART05G00410, OBART05G00420, OBART05G00430, OBART05G00440, OBART05G00460, OBART05G00470, OBART05G00480, OBART05G00500, OBART05G00530, OBART05G00540, OBART05G00580, OBART05G00610, OBART05G00630, OBART05G00800, OBART05G00840, OBART05G00850, OBART05G00900, OBART05G00910, OBART05G00940, OBART05G00950, OBART05G00970, OBART05G00990, OBART05G01000,
OBART05G01020, OBART05G01050, OBART05G01090, OBART05G01140, OBART05G01150, OBART05G01170, OBART05G01250, OBART05G01260, OBART05G01270, OBART05G01280, OBART05G01300, OBART05G01320, OBART05G01330, OBART05G01420, OBART05G01460, OBART05G01490, OBART05G01500, OBART05G01540, OBART05G01570, OBART05G01620, OBART05G01650, OBART05G01680, OBART05G01690, OBART05G01790, OBART05G01820,
OBART05G01850, OBART05G01870, OBART05G01890, OBART05G01900, OBART05G01990, OBART05G02000, OBART05G02020, OBART05G02030, OBART05G02080, OBART05G02090, OBART05G02100, OBART05G02110, OBART05G02130, OBART05G02150, OBART05G02200, OBART05G02210, OBART05G02240, OBART05G02250, OBART05G02350, OBART05G02360, OBART05G02390, OBART05G02410, OBART05G02460, OBART05G02480, OBART05G02500,
OBART05G02530, OBART05G02570, OBART05G02600, OBART05G02620, OBART05G02720, OBART05G02730, OBART05G02780, OBART05G02790, OBART05G02810, OBART05G02830, OBART05G02840, OBART05G02910, OBART05G02950, OBART05G03000, OBART05G03010, OBART05G03020, OBART05G03040, OBART05G03070, OBART05G03080, OBART05G03120, OBART05G03130, OBART05G03170, OBART05G03190, OBART05G03200, OBART05G03230,
OBART05G03240, OBART05G03250, OBART05G03260, OBART05G03280, OBART05G03340, OBART05G03350, OBART05G03370, OBART05G03440, OBART05G03450, OBART05G03520, OBART05G03530, OBART05G03550, OBART05G03570, OBART05G03590, OBART05G03600, OBART05G03700, OBART05G03750, OBART05G03770, OBART05G03790, OBART05G03800, OBART05G03810, OBART05G03830, OBART05G03860, OBART05G03870, OBART05G03880

Regulon: OBART05G00910 targets
